EMBL GEMs Lactobacillus wasatchensis WDC04: 4 hydroxyphenylacetate catabolism
Organism: Lactobacillus wasatchensis WDC04
5 reactions and 1 gene.
The model file names no subsystems; reactions are grouped by the subsystem or pathway that their identifiers have in BiGG, VMH, KEGG or MetaCyc, so a group may be only a fragment of its pathway.

reaction | equation | compartment | EC | gene rule | PMID
4 hydroxyphenylacetate 3 monooxygenase FADH2 | FADH2 + O2 + 4-Hydroxyphenylacetate → FAD + H2O + 3-4-Dihydroxyphenylacetate | cytosol | 1.14.14.9 | - | -
3 4 dihydroxyphenylacetate 2 3 dioxygenase | O2 + 3-4-Dihydroxyphenylacetate → H+ + 2-Hydroxy-5-carboxymethylmuconate-Semialdehyde | cytosol | 1.13.11.15 | - | -
4 carboxy 2 hydroxymuconate 6 semialdehyde dehydrogenase | H2O + NAD+ + 2-Hydroxy-5-carboxymethylmuconate-Semialdehyde → 2 H+ + NADH + 5-Carboxymethyl-2-hydroxymuconate | cytosol | 1.2.1.60 | - | -
5 carboxymethyl 2 hydroxymuconate delta isomerase | 5-Carboxymethyl-2-hydroxymuconate → 5-Carboxy-2-oxohept-3-enedioate | cytosol | 5.3.3.10 | - | -
5 carboxy 2 oxohept 3 enedioate decarboxylation | H+ + 5-Carboxy-2-oxohept-3-enedioate → CO2 + 2-Hydroxyhepta-2-4-dienedioate | cytosol | - | WP_044010929.1 | -